RNA degradation - Rhizobium grahamii
KEGG pathway rgr03018
Organism: Rhizobium grahamii (Prokaryotes > Bacteria > Alphaproteobacteria > Rhizobium)
The steps and any description are KEGG's general ones. This genome's genes are matched to them by orthology.
Class: Genetic Information Processing > Folding, sorting and degradation

Genes
  FZ934_16010: RNA pyrophosphohydrolase [K08311; EC 3.6.1.-]
  FZ934_04380: Rne/Rng family ribonuclease [K08300; EC 3.1.26.12]
  FZ934_06065: phosphopyruvate hydratase [K01689; EC 4.2.1.11]
  pnp (FZ934_16905): polyribonucleotide nucleotidyltransferase [K00962; EC 2.7.7.8]
  FZ934_10940: DEAD/DEAH box helicase [K11927; EC 5.6.2.7]
  rnr (FZ934_05085): ribonuclease R [K12573; EC 3.1.13.1]
  FZ934_06570: DEAD/DEAH box helicase [K05592; EC 5.6.2.7]
  recQ (FZ934_10030): DNA helicase RecQ [K03654; EC 5.6.2.4]
  FZ934_16365: transcription termination factor Rho [K03628]
  FZ934_04995: ribonuclease J [K12574; EC 3.1.-.-]
  dnaK (FZ934_17720): molecular chaperone DnaK [K04043]
  groL (FZ934_01205): chaperonin GroEL [K04077; EC 5.6.1.7]
  groL (FZ934_12475): chaperonin GroEL [K04077; EC 5.6.1.7]
  hfq (FZ934_06170): RNA chaperone Hfq [K03666]
  FZ934_04010: RNA degradosome polyphosphate kinase [K00937; EC 2.7.4.1]
  ppk2 (FZ934_02240): polyphosphate kinase 2 [K22468; EC 2.7.4.34]
  ppk2 (FZ934_18925): polyphosphate kinase 2 [K22468; EC 2.7.4.34]
  ppk2 (FZ934_26200): polyphosphate kinase 2 [K22468; EC 2.7.4.34]
  FZ934_10435: CCA tRNA nucleotidyltransferase [K00970; EC 2.7.7.19]
